# Amino acid metabolism > degradation > aromatic amino acid > tyrosine > homogentisate dioxygenase

Organism: Galdieria sulphuraria
Source: MapMan bin assignment (Mercator4 X4, Ensembl Plants 39)

Genes assigned to this bin (1):
- Gasu_31150 (homogentisate 1,2-dioxygenase)

Identifier: 4.2.8.3.1
Parent bin: Amino acid metabolism > degradation > aromatic amino acid > tyrosine
